# Protein homeostasis > proteolysis > cysteine-type peptidase activities > C13-class asparaginyl endopeptidase (Legumain)

Organism: Triticum aestivum
Source: MapMan bin assignment (PLAZA 5.0)

Genes assigned to this bin (29):
LOC123078394, LOC123041712, LOC123189922, LOC123070975, LOC123054035, LOC123072843, LOC100127067, LOC123189920, LOC123081003, TraesCS7A03G0670400, LOC542914, LOC123063694, LOC123049680, LOC123072845, LOC123054028, LOC123144950, LOC123069944, LOC123145936, LOC123063693, LOC123121688, LOC123127856, LOC123046146, LOC123103902, LOC123112133, LOC123046148,
LOC123081004, LOC123061314, LOC123189913, LOC123137786

Identifier: 19.4.1.3
Parent bin: Protein homeostasis > proteolysis > cysteine-type peptidase activities
